Lysine biosynthesis in Halobacterium salinarum NRC-1 ATCC 700922

Genome GCF_000006805.1 (Euryarchaeota); 5 of 12 orthologous groups present.

- MetL1, Aspartate kinase (COG0527; EC 2.7.2.4): VNG_RS09300 (WP_010903772.1, 394 aa)
- Asd, Aspartate-semialdehyde dehydrogenase (COG0136; EC 1.2.1.11): VNG_RS05590 (WP_010903044.1, 343 aa)
- DapA, 4-hydroxy-tetrahydrodipicolinate synthase (COG0329; EC 4.3.3.7): VNG_RS01730 (WP_012289156.1, 304 aa)
- AbgB, N-acetyldiaminopimelate deacetylase (COG1473; EC 3.5.1.47): VNG_RS01700 (WP_010902278.1, 426 aa)
- LysX, LysW-2-aminoadipate ligase (COG0189; EC 6.3.2.43): VNG_RS00385 (WP_010902022.1, 285 aa)
Not found in this genome: DapB (COG0289), DapD (COG2171), DapF (COG0253), LysA (COG0019), ARO8 (COG1167), Lys2b (COG3320), Saccharopine reductase (COG1748)
